# Peptidoglycan biosynthesis - Massilia sp. WG5
KEGG pathway masw00550
Organism: Massilia sp. WG5 (Prokaryotes > Bacteria > Betaproteobacteria > Massilia)
Genes are placed on KEGG's reference pathway by orthology. The organism may not use every step.
Class: Metabolism > Glycan biosynthesis and metabolism

Peptidoglycan is a macromolecule made of long aminosugar strands cross-linked by short peptides. It forms the cell wall in bacteria surrounding the cytoplasmic membrane. The glycan strands are typically comprised of repeating N-acetylglucosamine (GlcNAc) and N-acetylmuramic acid (MurNAc) disaccharides. Each MurNAc is linked to a peptide of three to five amino acid residues. Disaccharide subunits are first assembled on the cytoplasmic side of the bacterial membrane on a polyisoprenoid anchor (lipid I and II). Polymerization of disaccharide subunits by transglycosylases and cross-linking of glycan strands by transpeptidases occur on the other side of the membrane. Bacterial cell wall biosynthesis inhibitors form a major class of antibiotics.

[Reactions]
UDP-N-acetyl-alpha-D-glucosamine => UDP-N-acetyl-3-(1-carboxyvinyl)-D-glucosamine. Phosphoenolpyruvate + UDP-N-acetyl-alpha-D-glucosamine <=> UDP-N-acetyl-3-(1-carboxyvinyl)-D-glucosamine + Orthophosphate (R00660, EC 2.5.1.7). Catalysed by UDP-N-acetylglucosamine 1-carboxyvinyltransferase: AM586_00470.
UDP-N-acetyl-3-(1-carboxyvinyl)-D-glucosamine => UDP-N-acetylmuramate. UDP-N-acetylmuramate + NAD+ <=> UDP-N-acetyl-3-(1-carboxyvinyl)-D-glucosamine + NADH + H+ (R03191, EC 1.3.1.98). Catalysed by UDP-N-acetylmuramate dehydrogenase: AM586_09115.
UDP-N-acetylmuramate => UDP-N-acetylmuramoyl-L-alanine. ATP + UDP-N-acetylmuramate + L-Alanine <=> ADP + Orthophosphate + UDP-N-acetylmuramoyl-L-alanine (R03193, EC 6.3.2.8). Catalysed by UDP-N-acetylmuramate--alanine ligase: murC (AM586_05780).
UDP-N-acetylmuramoyl-L-alanine => UDP-N-acetylmuramoyl-L-alanyl-D-glutamate. ATP + UDP-N-acetylmuramoyl-L-alanine + D-Glutamate <=> ADP + Orthophosphate + UDP-N-acetylmuramoyl-L-alanyl-D-glutamate (R02783, EC 6.3.2.9). Catalysed by UDP-N-acetylmuramoylalanine--D-glutamate ligase: AM586_05765.
UDP-N-acetylmuramoyl-L-alanyl-gamma-D-glutamyl-L-lysine + D-Alanyl-D-alanine => UDPMurNAc(oyl-L-Ala-D-gamma-Glu-L-Lys-D-Ala-D-Ala). ATP + UDP-N-acetylmuramoyl-L-alanyl-gamma-D-glutamyl-L-lysine + D-Alanyl-D-alanine <=> ADP + Orthophosphate + UDPMurNAc(oyl-L-Ala-D-gamma-Glu-L-Lys-D-Ala-D-Ala) (R04573, EC 6.3.2.10). Catalysed by UDP-N-acetylmuramoyl-tripeptide--D-alanyl-D-alanine ligase: AM586_05755.
UDPMurNAc(oyl-L-Ala-D-gamma-Glu-L-Lys-D-Ala-D-Ala) + di-trans,poly-cis-Undecaprenyl phosphate => MurAc(oyl-L-Ala-D-gamma-Glu-L-Lys-D-Ala-D-Ala)-diphospho-undecaprenol. UDPMurNAc(oyl-L-Ala-D-gamma-Glu-L-Lys-D-Ala-D-Ala) + di-trans,poly-cis-Undecaprenyl phosphate <=> UMP + MurAc(oyl-L-Ala-D-gamma-Glu-L-Lys-D-Ala-D-Ala)-diphospho-undecaprenol (R05629, EC 2.7.8.13). Catalysed by phospho-N-acetylmuramoyl-pentapeptide-transferase: AM586_05760.
MurAc(oyl-L-Ala-D-gamma-Glu-L-Lys-D-Ala-D-Ala)-diphospho-undecaprenol => Undecaprenyl-diphospho-N-acetylmuramoyl-(N-acetylglucosamine)-L-alanyl-gamma-D-glutamyl-L-lysyl-D-alanyl-D-alanine. MurAc(oyl-L-Ala-D-gamma-Glu-L-Lys-D-Ala-D-Ala)-diphospho-undecaprenol + UDP-N-acetyl-alpha-D-glucosamine <=> Undecaprenyl-diphospho-N-acetylmuramoyl-(N-acetylglucosamine)-L-alanyl-gamma-D-glutamyl-L-lysyl-D-alanyl-D-alanine + UDP (R05662, EC 2.4.1.227). Catalysed by UDP-N-acetylglucosamine--N-acetylmuramyl-(pentapeptide) pyrophosphoryl-undecaprenol N-acetylglucosamine transferase: AM586_05775.
UDP-N-acetylmuramoyl-L-alanyl-D-glutamate => UDP-N-acetylmuramoyl-L-alanyl-gamma-D-glutamyl-meso-2,6-diaminopimelate. ATP + UDP-N-acetylmuramoyl-L-alanyl-D-glutamate + meso-2,6-Diaminoheptanedioate <=> ADP + Orthophosphate + UDP-N-acetylmuramoyl-L-alanyl-gamma-D-glutamyl-meso-2,6-diaminopimelate (R02788, EC 6.3.2.13). Catalysed by UDP-N-acetylmuramoyl-L-alanyl-D-glutamate--2,6-diaminopimelate ligase: AM586_05750.
UDP-N-acetylmuramoyl-L-alanyl-gamma-D-glutamyl-meso-2,6-diaminopimelate + D-Alanyl-D-alanine => UDP-N-acetylmuramoyl-L-alanyl-D-glutamyl-6-carboxy-L-lysyl-D-alanyl-D-alanine. ATP + UDP-N-acetylmuramoyl-L-alanyl-gamma-D-glutamyl-meso-2,6-diaminopimelate + D-Alanyl-D-alanine <=> ADP + Orthophosphate + UDP-N-acetylmuramoyl-L-alanyl-D-glutamyl-6-carboxy-L-lysyl-D-alanyl-D-alanine (R04617, EC 6.3.2.10). Catalysed by UDP-N-acetylmuramoyl-tripeptide--D-alanyl-D-alanine ligase: AM586_05755.
UDP-N-acetylmuramoyl-L-alanyl-D-glutamyl-6-carboxy-L-lysyl-D-alanyl-D-alanine + di-trans,poly-cis-Undecaprenyl phosphate => Undecaprenyl-diphospho-N-acetylmuramoyl-L-alanyl-D-glutamyl-meso-2,6-diaminopimeloyl-D-alanyl-D-alanine. UDP-N-acetylmuramoyl-L-alanyl-D-glutamyl-6-carboxy-L-lysyl-D-alanyl-D-alanine + di-trans,poly-cis-Undecaprenyl phosphate <=> UMP + Undecaprenyl-diphospho-N-acetylmuramoyl-L-alanyl-D-glutamyl-meso-2,6-diaminopimeloyl-D-alanyl-D-alanine (R05630, EC 2.7.8.13). Catalysed by phospho-N-acetylmuramoyl-pentapeptide-transferase: AM586_05760.
Undecaprenyl-diphospho-N-acetylmuramoyl-L-alanyl-D-glutamyl-meso-2,6-diaminopimeloyl-D-alanyl-D-alanine => Undecaprenyl-diphospho-N-acetylmuramoyl-(N-acetylglucosamine)-L-alanyl-D-glutamyl-meso-2,6-diaminopimeloyl-D-alanyl-D-alanine. Undecaprenyl-diphospho-N-acetylmuramoyl-L-alanyl-D-glutamyl-meso-2,6-diaminopimeloyl-D-alanyl-D-alanine + UDP-N-acetyl-alpha-D-glucosamine <=> Undecaprenyl-diphospho-N-acetylmuramoyl-(N-acetylglucosamine)-L-alanyl-D-glutamyl-meso-2,6-diaminopimeloyl-D-alanyl-D-alanine + UDP (R05032, EC 2.4.1.227). Catalysed by UDP-N-acetylglucosamine--N-acetylmuramyl-(pentapeptide) pyrophosphoryl-undecaprenol N-acetylglucosamine transferase: AM586_05775.
UDP-N-acetyl-3-(1-carboxyvinyl)-D-glucosamine => UDP-N-acetylmuramate. UDP-N-acetylmuramate + NADP+ <=> UDP-N-acetyl-3-(1-carboxyvinyl)-D-glucosamine + NADPH + H+ (R03192, EC 1.3.1.98). Catalysed by UDP-N-acetylmuramate dehydrogenase: AM586_09115.
D-Alanine <=> D-Alanyl-D-alanine. ATP + 2 D-Alanine <=> ADP + Orthophosphate + D-Alanyl-D-alanine (R01150, EC 6.3.2.4). Catalysed by D-alanine-D-alanine ligase: AM586_05785.
trans,trans-Farnesyl diphosphate => di-trans,poly-cis-Undecaprenyl diphosphate. trans,trans-Farnesyl diphosphate + 8 Isopentenyl diphosphate <=> di-trans,poly-cis-Undecaprenyl diphosphate + 8 Diphosphate (R06447, EC 2.5.1.31). Catalysed by undecaprenyl diphosphate synthase: AM586_17060.
di-trans,poly-cis-Undecaprenyl diphosphate => di-trans,poly-cis-Undecaprenyl phosphate. di-trans,poly-cis-Undecaprenyl diphosphate + H2O <=> di-trans,poly-cis-Undecaprenyl phosphate + Orthophosphate (R05627, EC 3.6.1.27). Catalysed by undecaprenyl-diphosphatase: AM586_25755; undecaprenyl-diphosphatase: AM586_00095.

[Other genes on the map]
AM586_24360: monofunctional biosynthetic peptidoglycan transglycosylase [K03814; EC 2.4.99.28]
AM586_02945: penicillin-binding protein [K05366; EC 2.4.99.28, 3.4.16.4]
AM586_13520: penicillin-binding protein [K05366; EC 2.4.99.28, 3.4.16.4]
AM586_15250: penicillin-binding protein [K05366; EC 2.4.99.28, 3.4.16.4]
AM586_04825: penicillin-binding protein 2 [K05515; EC 3.4.16.4]
AM586_05745: cell division protein [K03587; EC 3.4.16.4]
AM586_26700: peptidase [K07258; EC 3.4.16.4]

[Compounds on the reference map, across all species]
UDP-N-acetyl-alpha-D-glucosamine; D-Alanine; trans,trans-Farnesyl diphosphate; UDP-N-acetylmuramoyl-L-alanyl-D-glutamate; D-Alanyl-D-alanine; UDP-N-acetylmuramate; UDP-N-acetylmuramoyl-L-alanine; di-trans,poly-cis-Undecaprenyl diphosphate; UDP-N-acetyl-3-(1-carboxyvinyl)-D-glucosamine; UDPMurNAc(oyl-L-Ala-D-gamma-Glu-L-Lys-D-Ala-D-Ala); MurAc(oyl-L-Ala-D-gamma-Glu-L-Lys-D-Ala-D-Ala)-diphospho-undecaprenol; UDP-N-acetylmuramoyl-L-alanyl-gamma-D-glutamyl-meso-2,6-diaminopimelate; UDP-N-acetylmuramoyl-L-alanyl-D-glutamyl-6-carboxy-L-lysyl-D-alanyl-D-alanine; UDP-N-acetylmuramoyl-L-alanyl-gamma-D-glutamyl-L-lysine; Undecaprenyl-diphospho-N-acetylmuramoyl-(N-acetylglucosamine)-L-alanyl-gamma-D-glutamyl-L-lysyl-D-alanyl-D-alanine; Undecaprenyl-diphospho-N-acetylmuramoyl-(N-acetylglucosamine)-L-alanyl-D-isoglutaminyl-L-lysyl-D-alanyl-D-alanine; Undecaprenyl-diphospho-N-acetylmuramoyl-(N-acetylglucosamine)-L-alanyl-D-isoglutaminyl-L-lysyl-(glycyl)5-D-alanyl-D-alanine; Crosslinked peptidoglycan; Undecaprenyl-diphospho-N-acetylmuramoyl-L-alanyl-D-glutamyl-meso-2,6-diaminopimeloyl-D-alanyl-D-alanine; Undecaprenyl-diphospho-N-acetylmuramoyl-(N-acetylglucosamine)-L-alanyl-D-glutamyl-meso-2,6-diaminopimeloyl-D-alanyl-D-alanine; Undecaprenyl-diphospho-N-acetylmuramoyl-(N-acetylglucosamine)-L-alanyl-D-isoglutaminyl-L-lysyl-(glycyl)-D-alanyl-D-alanine; Undecaprenyl-diphospho-N-acetylmuramoyl-(N-acetylglucosamine)-L-alanyl-D-isoglutaminyl-L-lysyl-(glycyl)3-D-alanyl-D-alanine; Undecaprenyl-diphospho-N-acetylmuramoyl-(N-acetylglucosamine)-L-alanyl-gamma-D-glutamyl-L-lysyl-(L-alanyl-L-alanyl)-D-alanyl-D-alanine; Undecaprenyl-diphospho-N-acetylmuramoyl-(N-acetylglucosamine)-L-alanyl-gamma-D-glutamyl-L-lysyl-(L-alanyl)-D-alanyl-D-alanine; di-trans,poly-cis-Undecaprenyl phosphate; di-trans,poly-cis-Undecaprenol; UDP-N-acetyl-alpha-D-muramoyl-L-alanyl-L-glutamate

[Related pathways]
D-Amino acid metabolism; Amino sugar and nucleotide sugar metabolism; Terpenoid backbone biosynthesis
